RNA polymerase - Abyssicoccus albus
KEGG pathway sbac03020
Organism: Abyssicoccus albus (Prokaryotes > Bacteria > Bacilli > Abyssicoccus)
Genes are placed on KEGG's reference pathway by orthology. The organism may not use every step.
Class: Genetic Information Processing > Transcription

## Genes
  BVH56_07950: DNA-directed RNA polymerase subunit beta [K03043; EC 2.7.7.6]
  BVH56_07945: DNA-directed RNA polymerase subunit beta' [K03046; EC 2.7.7.6]
  BVH56_00695: DNA-directed RNA polymerase subunit alpha [K03040; EC 2.7.7.6]
  BVH56_05190: DNA-directed RNA polymerase subunit omega [K03060; EC 2.7.7.6]
  BVH56_01295: DNA-directed RNA polymerase subunit delta [K03048]
